Organism: Pelagovum pacificum. Proteins placed by automatic annotation (unreviewed entries).

Sub-pathway: D-ribose 5-phosphate from D-ribulose 5-phosphate (non-oxidative stage)
Step 1 of 1: ribose-5-phosphate isomerase (EC 5.3.1.6). Genes: rpiA (FHY64_05375, A0A5C5GFH5)
  aldehydo-D-ribose 5-phosphate = D-ribulose 5-phosphate [RHEA:14657]

Sub-pathway: D-glyceraldehyde 3-phosphate and beta-D-fructose 6-phosphate from D-ribose 5-phosphate and D-xylulose 5-phosphate (non-oxidative stage)
Step 2 of 3: transaldolase (EC 2.2.1.2). Genes: fsa (FHY64_17820, A0A5C5GBJ2)
  D-sedoheptulose 7-phosphate + D-glyceraldehyde 3-phosphate = D-erythrose 4-phosphate + beta-D-fructose 6-phosphate [RHEA:17053]

Sub-pathway: D-ribulose 5-phosphate from D-glucose 6-phosphate (oxidative stage)
Step 1 of 3: glucose-6-phosphate dehydrogenase (NADP(+)) (EC 1.1.1.49); glucose-6-phosphate dehydrogenase [NAD(P)(+)] (EC 1.1.1.363). Genes: zwf (FHY64_03155, A0A5C5GE55)
  D-glucose 6-phosphate + NADP(+) = 6-phospho-D-glucono-1,5-lactone + NADPH + H(+) [RHEA:15841]
Step 2 of 3: 6-phosphogluconolactonase (EC 3.1.1.31). Genes: pgl (FHY64_03150, A0A5C5GFI9)
  6-phospho-D-glucono-1,5-lactone + H2O = 6-phospho-D-gluconate + H(+) [RHEA:12556]
Step 3 of 3: phosphogluconate dehydrogenase (NADP(+)-dependent, decarboxylating) (EC 1.1.1.44). Genes: gndA (FHY64_08885, A0A5C5GFS3)
  6-phospho-D-gluconate + NADP(+) = D-ribulose 5-phosphate + CO2 + NADPH [RHEA:10116]

Pathway: pentose phosphate pathway (carbohydrate degradation) in Pelagovum pacificum.
